FAD biosynthesis in Neisseria bacilliformis ATCC BAA-1200

Class: Cofactor biosynthesis. Proteins placed by automatic annotation (unreviewed entries).

Sub-pathway: FAD from FMN
Step 1 of 1: FAD synthase (EC 2.7.7.2); riboflavin kinase (EC 2.7.1.26). Genes: ribF (HMPREF9123_0572, F2B9X3)
  FMN + ATP + H(+) = FAD + diphosphate [RHEA:17237]
  riboflavin + ATP = FMN + ADP + H(+) [RHEA:14357]
